# Coenzyme metabolism > iron-sulfur cluster assembly machinery > cytosolic CIA system > transfer phase > assembly factor (MMS19)

Organism: Sequoiadendron giganteum
Source: MapMan bin assignment (PLAZA 5.0)

Genes assigned to this bin (1):
- SEGI_26537

Identifier: 7.11.3.2.3
Parent bin: Coenzyme metabolism > iron-sulfur cluster assembly machinery > cytosolic CIA system > transfer phase
